A KEGG organism pathway
Organism: Pseudomonas gorinensis (Prokaryotes > Bacteria > other Gammaproteobacteria > Pseudomonas)
The steps and any description are KEGG's general ones. This genome's genes are matched to them by orthology.

Reaction sequence 1 (genes listed for only part of it)
(1) Sulfur-carrier protein => Adenylyl-[sulfur-carrier protein]. Reaction R07459. No gene is listed for this step.
(2) Adenylyl-[sulfur-carrier protein] => Thiocarboxy-[sulfur-carrier protein]. [Enzyme]-S-sulfanylcysteine + Adenylyl-[sulfur-carrier protein] + Reduced acceptor <=> AMP + Thiocarboxy-[sulfur-carrier protein] + [Enzyme]-cysteine + Acceptor (R07461, EC 2.8.1.4). Catalysed by tRNA uracil 4-sulfurtransferase: U771_02085.
(3) New starting compound: Glycine => Iminoglycine. Glycine + Oxygen <=> Iminoglycine + Hydrogen peroxide (R07463, EC 1.4.3.19). Catalysed by glycine oxidase: U771_04430.
(4) 1-Deoxy-D-xylulose 5-phosphate + Iminoglycine + Thiocarboxy-[sulfur-carrier protein] => 2-[(2R,5Z)-2-Carboxy-4-methylthiazol-5(2H)-ylidene]ethyl phosphate. 1-Deoxy-D-xylulose 5-phosphate + Iminoglycine + Thiocarboxy-[sulfur-carrier protein] <=> 2-[(2R,5Z)-2-Carboxy-4-methylthiazol-5(2H)-ylidene]ethyl phosphate + Sulfur-carrier protein + 2 H2O (R10247, EC 2.8.1.10). Catalysed by thiazole synthase: U771_29895.
(5) 2-[(2R,5Z)-2-Carboxy-4-methylthiazol-5(2H)-ylidene]ethyl phosphate => 2-(2-Carboxy-4-methylthiazol-5-yl)ethyl phosphate. Reaction R09977. No gene is listed for this step.
(6) New starting compound: Aminoimidazole ribotide => 4-Amino-2-methyl-5-(phosphooxymethyl)pyrimidine. Aminoimidazole ribotide + S-Adenosyl-L-methionine <=> 4-Amino-2-methyl-5-(phosphooxymethyl)pyrimidine + 5'-Deoxyadenosine + L-Methionine + Formate + CO (R03472, EC 4.1.99.17). Catalysed by phosphomethylpyrimidine synthase: U771_02890.
(7) 4-Amino-2-methyl-5-(phosphooxymethyl)pyrimidine => 4-Amino-5-hydroxymethyl-2-methylpyrimidine diphosphate. ATP + 4-Amino-2-methyl-5-(phosphooxymethyl)pyrimidine <=> ADP + 4-Amino-5-hydroxymethyl-2-methylpyrimidine diphosphate (R04509, EC 2.7.4.7). Catalysed by hydroxymethylpyrimidine/phosphomethylpyrimidine kinase: U771_27770.
(8) 4-Amino-5-hydroxymethyl-2-methylpyrimidine diphosphate + 2-(2-Carboxy-4-methylthiazol-5-yl)ethyl phosphate => Thiamin monophosphate. 4-Amino-5-hydroxymethyl-2-methylpyrimidine diphosphate + 2-(2-Carboxy-4-methylthiazol-5-yl)ethyl phosphate <=> Thiamin monophosphate + Diphosphate + CO2 (R10712, EC 2.5.1.3). Catalysed by thiamine-phosphate pyrophosphorylase: U771_27775.
(9) Thiamin monophosphate => Thiamin diphosphate. ATP + Thiamin monophosphate <=> ADP + Thiamin diphosphate (R00617, EC 2.7.4.16). Catalysed by thiamine-monophosphate kinase: U771_28255.

Reaction sequence 2 (genes listed for only part of it)
(1) 5-(2-Hydroxyethyl)-4-methylthiazole => 4-Methyl-5-(2-phosphooxyethyl)thiazole. Reaction R04448. No gene is listed for this step.
(2) New starting compound: 4-Amino-5-hydroxymethyl-2-methylpyrimidine => 4-Amino-2-methyl-5-(phosphooxymethyl)pyrimidine. ATP + 4-Amino-5-hydroxymethyl-2-methylpyrimidine <=> ADP + 4-Amino-2-methyl-5-(phosphooxymethyl)pyrimidine (R03471, EC 2.7.1.49). Catalysed by hydroxymethylpyrimidine/phosphomethylpyrimidine kinase: U771_27770.
(3) 4-Amino-2-methyl-5-(phosphooxymethyl)pyrimidine => 4-Amino-5-hydroxymethyl-2-methylpyrimidine diphosphate. Reaction R04509 (U771_27770), as in step 7 of reaction sequence 1.
(4) 4-Amino-5-hydroxymethyl-2-methylpyrimidine diphosphate + 4-Methyl-5-(2-phosphooxyethyl)thiazole => Thiamin monophosphate. 4-Amino-5-hydroxymethyl-2-methylpyrimidine diphosphate + 4-Methyl-5-(2-phosphooxyethyl)thiazole <=> Diphosphate + Thiamin monophosphate (R03223, EC 2.5.1.3). Catalysed by thiamine-phosphate pyrophosphorylase: U771_27775.

Further reactions
* Thiamin monophosphate => Thiamine. Thiamin monophosphate + H2O <=> Thiamine + Orthophosphate (R02135, EC 3.1.3.100). Catalysed by ribosome biogenesis GTPase / thiamine phosphate phosphatase: U771_02980.
* Thiamin diphosphate => Thiamin monophosphate. Thiamin diphosphate + H2O <=> Thiamin monophosphate + Orthophosphate (R00615, EC 3.6.1.-). Catalysed by ribosome biogenesis GTPase / thiamine phosphate phosphatase: U771_02980.
* Thiamin diphosphate => Thiamin triphosphate. Thiamin diphosphate + ADP <=> Thiamin triphosphate + AMP (R11319, EC 2.7.4.3). Catalysed by adenylate kinase: U771_07360.
* D-Glyceraldehyde 3-phosphate + Pyruvate => 1-Deoxy-D-xylulose 5-phosphate. Pyruvate + D-Glyceraldehyde 3-phosphate <=> 1-Deoxy-D-xylulose 5-phosphate + CO2 (R05636, EC 2.2.1.7). Catalysed by 1-deoxy-D-xylulose-5-phosphate synthase: U771_28230.
* [Enzyme]-cysteine + L-Cysteine => [Enzyme]-S-sulfanylcysteine. [Enzyme]-cysteine + L-Cysteine <=> [Enzyme]-S-sulfanylcysteine + L-Alanine (R07460, EC 2.8.1.7). Catalysed by cysteine desulfurase: U771_10690, U771_26315.

Compounds on the reference map, across all species
NAD+; Pyridoxal phosphate; Pyruvate; Glycine; Thiamin diphosphate; L-Tyrosine; L-Cysteine; D-Glyceraldehyde 3-phosphate; Thiamine; Thiamin monophosphate; 4-Amino-5-hydroxymethyl-2-methylpyrimidine; Thiamine acetic acid; Thiamin triphosphate; Aminoimidazole ribotide; 5-(2-Hydroxyethyl)-4-methylthiazole; 4-Methyl-5-(2-phosphooxyethyl)thiazole; 4-Amino-2-methyl-5-(phosphooxymethyl)pyrimidine; 4-Amino-5-hydroxymethyl-2-methylpyrimidine diphosphate; Thiamine aldehyde; 1-Deoxy-D-xylulose 5-phosphate; Iminoglycine; Sulfur-carrier protein; [Enzyme]-cysteine; [Enzyme]-S-sulfanylcysteine; Adenylyl-[sulfur-carrier protein]; Thiocarboxy-[sulfur-carrier protein]; N-Formyl-4-amino-5-aminomethyl-2-methylpyrimidine; 2-[(2R,5Z)-2-Carboxy-4-methylthiazol-5(2H)-ylidene]ethyl phosphate; 2-(2-Carboxy-4-methylthiazol-5-yl)ethyl phosphate; 4-Amino-5-aminomethyl-2-methylpyrimidine; ADP-5-ethyl-4-methylthiazole-2-carboxylate

This pathway is Thiamine metabolism - Pseudomonas gorinensis.
KEGG pathway psk00730
Class: Metabolism > Metabolism of cofactors and vitamins

Related pathways
* Glycolysis / Gluconeogenesis; Purine metabolism; Glycine, serine and threonine metabolism; Cysteine and methionine metabolism; Phenylalanine, tyrosine and tryptophan biosynthesis; Vitamin B6 metabolism
